Pentose phosphate pathway in Tenacibaculum holothuriorum

Class: Carbohydrate degradation. Proteins placed by automatic annotation (unreviewed entries).

Sub-pathway: D-glyceraldehyde 3-phosphate and beta-D-fructose 6-phosphate from D-ribose 5-phosphate and D-xylulose 5-phosphate (non-oxidative stage)
Step 2 of 3: transaldolase (EC 2.2.1.2). Genes: tal (WH52_06555, A0A1Y2PD99)
  D-sedoheptulose 7-phosphate + D-glyceraldehyde 3-phosphate = D-erythrose 4-phosphate + beta-D-fructose 6-phosphate [RHEA:17053]
